Organism: Peterkaempfera bronchialis DSM 106435, genome GCF_003258605.2 (Actinomycetota); 2 of 2 orthologous groups of one pathway present.

- AdhE, Succinate-semialdehyde dehydrogenase (COG1012; EC 1.2.1.16): C7M71_RS00875 (WP_114914116.1, 541 aa), C7M71_RS08120 (WP_111491032.1, 581 aa), C7M71_RS08810 (WP_111492114.1, 469 aa), C7M71_RS11010 (WP_111490995.1, 515 aa), C7M71_RS11015 (WP_111490994.1, 305 aa), C7M71_RS11525 (WP_111493023.1, 547 aa), C7M71_RS12915 (WP_111491062.1, 458 aa), C7M71_RS14580 (WP_229758723.1, 561 aa), C7M71_RS14700 (WP_111488760.1, 457 aa), C7M71_RS15725 (WP_111492586.1, 570 aa), C7M71_RS17315 (WP_229759143.1, 522 aa), C7M71_RS21745 (WP_111494330.1, 476 aa), C7M71_RS21765 (WP_111492275.1, 515 aa), C7M71_RS21805 (WP_111492267.1, 507 aa), C7M71_RS21850 (WP_111495036.1, 481 aa), C7M71_RS23675 (WP_111492289.1, 541 aa), C7M71_RS25650 (WP_162824372.1, 517 aa), C7M71_RS26180 (WP_111493076.1, 505 aa), C7M71_RS26240 (WP_114914583.1, 510 aa), C7M71_RS27130 (WP_111490029.1, 481 aa), C7M71_RS27390 (WP_111493307.1, 507 aa), C7M71_RS27865 (WP_229758964.1, 465 aa), C7M71_RS29965 (WP_111488812.1, 494 aa), C7M71_RS29985 (WP_111488818.1, 483 aa)
- PutA, Proline dehydrogenase (COG0506; EC 1.5.5.2): C7M71_RS23680 (WP_111492288.1, 309 aa)

Pathway or system: Proline degradation.
